Hopanoid biosynthesis in Sunxiuqinia elliptica

Class: Secondary metabolite biosynthesis. Proteins placed by automatic annotation (unreviewed entries).

Other members. Genes: SAMN05216283_11558 (A0A1I2LAG8)
